One subsystem of Path2Models BMID000000141820, a genome-scale metabolic model of Azospirillum sp. (strain B510): 26 reactions and 22 genes.
The model assigns no subsystems; reactions are grouped by the KEGG pathway of their KEGG reaction, so a group may be only a fragment of its pathway. Arrows are two-way because the pipeline did not curate directions.

1. ATP:alpha-D-glucose 6-phosphotransferase, EC 2.7.1.1, 2.7.1.2
   H(+) + alpha-D-glucose 6-phosphate(2-) + ADP <=> ATP + alpha-D-glucose  (intracellular)
   Genes: AZL_002850
   KEGG R01786

2. alpha-D-Glucose 6-phosphate phosphohydrolase, EC 3.1.3.9
   H2O + alpha-D-glucose 6-phosphate(2-) <=> phosphate + alpha-D-glucose  (intracellular)
   Genes: AZL_002850
   KEGG R01788

3. UTP:alpha-D-glucose-1-phosphate uridylyltransferase, EC 2.7.7.9
   H(+) + diphosphate(3-) + UDP-D-glucose(2-) <=> H(+) + UTP (3-) + alpha-D-glucose 1-phosphate(2-)  (intracellular)
   Genes: AZL_d00310 or MetaCyc_GBYD_5313_MONOMER
   KEGG R00289

4. UDP-glucose:alpha-D-galactose-1-phosphate uridylyltransferase, EC 2.7.7.12
   alpha-D-galactose 1-phosphate(2-) + UDP-D-glucose(2-) <=> alpha-D-glucose 1-phosphate(2-) + UDP-alpha-D-galactose  (intracellular)
   KEGG R00955

5. alpha-D-Glucose 1-phosphate 1,6-phosphomutase, EC 5.4.2.10, 5.4.2.2, 5.4.2.5, 5.4.2.6, 5.4.2.8
   alpha-D-glucose 6-phosphate(2-) <=> alpha-D-glucose 1-phosphate(2-)  (intracellular)
   Genes: MetaCyc_GBYD_5315_MONOMER
   KEGG R00959

6. UDP-glucose 4-epimerase, EC 5.1.3.2
   UDP-D-glucose(2-) <=> UDP-alpha-D-galactose  (intracellular)
   Genes: AZL_a07190 or AZL_c00870 or AZL_f01830 or MetaCyc_GBYD_2256_MONOMER or MetaCyc_GBYD_2257_MONOMER or MetaCyc_GBYD_6417_MONOMER or MetaCyc_GBYD_4830_MONOMER or MetaCyc_GBYD_3682_MONOMER
   KEGG R00291

7. UDP-D-galactopyranose furanomutase, EC 5.4.99.9
   UDP-alpha-D-galactose <=> UDP-alpha-D-galactofuranose  (intracellular)
   KEGG R00505

8. UTP:D-Tagatose 6-phosphate 1-phosphotransferase, EC 2.7.1.11
   2 H(+) + D-tagatose 1,6-bisphosphate + UDP <=> UTP (3-) + D-tagatofuranose 6-phosphate(2-)  (intracellular)
   Genes: AZL_017430
   KEGG R03238

9. ATP:D-tagatose-6-phosphate 1-phosphotransferase, EC 2.7.1.11, 2.7.1.144, 2.7.1.145, 2.7.1.56
   H(+) + D-tagatose 1,6-bisphosphate + ADP <=> ATP + D-tagatofuranose 6-phosphate(2-)  (intracellular)
   Genes: AZL_017430
   KEGG R03236

10. CTP:D-Tagatose 6-phosphate 1-phosphotransferase, EC 2.7.1.11
   2 H(+) + D-tagatose 1,6-bisphosphate + CDP <=> CTP(3-) + D-tagatofuranose 6-phosphate(2-)  (intracellular)
   Genes: AZL_017430
   KEGG R03237

11. ITP:D-Tagatose 6-phosphate 1-phosphotransferase, EC 2.7.1.11
   2 H(+) + D-tagatose 1,6-bisphosphate + IDP <=> ITP(3-) + D-tagatofuranose 6-phosphate(2-)  (intracellular)
   Genes: AZL_017430
   KEGG R03239

12. 2-dehydro-3-deoxy-D-galactonate-6-phosphate D-glyceraldehyde-3-phosphate-lyase (pyruvate-forming), EC 4.1.2.21
   pyruvate + D-glyceraldehyde 3-phosphate <=> 6-phosphonato-2-dehydro-3-deoxy-D-galactate(3-)  (intracellular)
   Genes: AZL_c04400 or MetaCyc_GBYD_5189_MONOMER
   KEGG R01064

13. ATP:2-dehydro-3-deoxy-galactonokinase, EC 2.7.1.58
   H(+) + ADP + 6-phosphonato-2-dehydro-3-deoxy-D-galactate(3-) <=> 2-dehydro-3-deoxy-D-galactonate + ATP  (intracellular)
   Genes: AZL_c04390 or MetaCyc_GBYD_5188_MONOMER
   KEGG R03387

14. D-Galactonate hydro-lyase, EC 4.2.1.6
   D-galactonate <=> 2-dehydro-3-deoxy-D-galactonate + H2O  (intracellular)
   KEGG R03033

15. Raffinose galactohydrolase, EC 3.2.1.22
   H2O + raffinose <=> sucrose + D-galactopyranose  (intracellular)
   Genes: AZL_e01400
   KEGG R01103, R06070

16. R03634, EC 3.2.1.22
   raffinose + D-galactopyranose <=> stachyose + H2O  (intracellular)
   Genes: AZL_e01400
   KEGG R03634, R06152

17. R05549, EC 3.2.1.22
   melibiose + D-galactopyranose <=> manninotriose + H2O  (intracellular)
   Genes: AZL_e01400
   KEGG R05549, R06096

18. Galactosylglycerol galactohydrolase, EC 3.2.1.22
   H2O + 3-beta-D-galactosyl-sn-glycerol <=> alditol + D-galactopyranose  (intracellular)
   Genes: AZL_e01400
   KEGG R01104

19. Epimelibiose galactohydrolase, EC 3.2.1.22
   H2O + Epimelibiose <=> D-mannopyranose + D-galactopyranose  (intracellular)
   Genes: AZL_e01400
   KEGG R01329, R06142

20. Melibiitol galactohydrolase, EC 3.2.1.22
   H2O + 1-O-β-D-glucopyranosyl-D-mannitol <=> D-glucitol + D-galactopyranose  (intracellular)
   Genes: AZL_e01400
   KEGG R02926

21. 3-O-alpha-D-Galactosyl-1D-myo-inositol galactohydrolase, EC 3.2.1.22
   H2O + alpha-D-galactosyl-(1->3)-1D-myo-inositol <=> myo-inositol + D-galactopyranose  (intracellular)
   Genes: AZL_e01400
   KEGG R01194, R06093

22. D-Galactose:NAD+ 1-oxidoreductase, EC 1.1.1.48
   H(+) + NADH(2-) + D-galactono-1,4-lactone <=> NAD(+) + D-galactopyranose  (intracellular)
   Genes: AZL_e03690
   KEGG R01094

23. D-Galactose:NADP+ 1-oxidoreductase, EC 1.1.1.120, 1.1.1.48
   H(+) + D-galactono-1,4-lactone + NADPH <=> NADP(+) + D-galactopyranose  (intracellular)
   Genes: AZL_e03690
   KEGG R01097

24. melibiose galactohydrolase, EC 3.2.1.20, 3.2.1.22
   melibiose + H2O <=> D-glucopyranose + D-galactopyranose  (intracellular)
   Genes: AZL_e01400
   KEGG R01101, R06091

25. sucrose glucohydrolase, EC 3.2.1.10, 3.2.1.20, 3.2.1.26, 3.2.1.48
   sucrose + H2O <=> beta-D-fructofuranose + D-glucopyranose  (intracellular)
   Genes: AZL_a06410 or AZL_e03400
   KEGG R00801, R06087

26. N-acetyl-D-galactosamine 6-phosphate amidohydrolase, EC 3.5.1.25
   H2O + N-acetyl-D-galactosamine 6-phosphate <=> acetate + D-galactosamine 6-phosphate  (intracellular)
   Genes: MetaCyc_GBYD_4610_MONOMER
   KEGG R05168

Subsystem: Galactose metabolism